# Cell cycle organisation > cytokinesis > cell-plate formation > SNARE cell-plate vesicle fusion complex > R-SNARE component VAMP721/VAMP722

Organism: Quercus lobata
Source: MapMan bin assignment (PLAZA 5.0)

Genes assigned to this bin (3):
- LOC115995044 (putative vesicle-associated membrane protein 726)
- VAMP724 (vesicle-associated membrane protein 724)
- LOC115968313 (vesicle-associated membrane protein 721-like)

Identifier: 13.4.2.3.4
Parent bin: Cell cycle organisation > cytokinesis > cell-plate formation > SNARE cell-plate vesicle fusion complex
